Flp/Tad pili in Candidatus Promineifilum breve Cfx-K

Genome GCF_900066015.1 (Chloroflexota); 1 of 12 orthologous groups present.

- Flp, Flp/Tad pilus pilin protein Flp (COG3847): CFX0092_RS04775 (WP_095042431.1, 55 aa)
Not found in this genome: CpaA (COG4960), CpaB (COG3745), CpaC (COG4964), CpaE (COG4963), CpaF (COG4962), RcpB (COG6008), TadB (COG4965), TadC (COG2064), TadD (COG5010), TadE (COG4961), TadF (COG6007)
